Glycerophospholipid metabolism - Methanohalophilus halophilus
KEGG pathway mhaz00564
Organism: Methanohalophilus halophilus (Prokaryotes > Archaea > Methanobacteriota > Methanohalophilus)
Genes are placed on KEGG's reference pathway by orthology. The organism may not use every step.
Class: Metabolism > Lipid metabolism

Reactions:
* Phosphatidylserine => Phosphatidylethanolamine. Phosphatidylserine <=> Phosphatidylethanolamine + CO2 (R02055, EC 4.1.1.65). Catalysed by phosphatidylserine decarboxylase: BHR79_01545.
* Glycerone phosphate => sn-Glycerol 1-phosphate. sn-Glycerol 1-phosphate + NAD+ <=> Glycerone phosphate + NADH + H+ (R05679, EC 1.1.1.261). Catalysed by glycerol-1-phosphate dehydrogenase [NAD(P)+]: BHR79_06640.
* sn-Glycerol 1-phosphate => 3-(O-Geranylgeranyl)-sn-glycerol 1-phosphate. Geranylgeranyl diphosphate + sn-Glycerol 1-phosphate <=> Diphosphate + 3-(O-Geranylgeranyl)-sn-glycerol 1-phosphate (R04158, EC 2.5.1.41). Catalysed by phosphoglycerol geranylgeranyltransferase: BHR79_03825.
* 3-(O-Geranylgeranyl)-sn-glycerol 1-phosphate => 2,3-Bis-(O-geranylgeranyl)-sn-glycerol 1-phosphate. Geranylgeranyl diphosphate + 3-(O-Geranylgeranyl)-sn-glycerol 1-phosphate <=> Diphosphate + 2,3-Bis-(O-geranylgeranyl)-sn-glycerol 1-phosphate (R04520, EC 2.5.1.42). Catalysed by geranylgeranylglycerol-phosphate geranylgeranyltransferase: BHR79_03950, BHR79_03730.
* 2,3-Bis-(O-geranylgeranyl)-sn-glycerol 1-phosphate => CDP-2,3-bis-(O-geranylgeranyl)-sn-glycerol. CTP + 2,3-Bis-(O-geranylgeranyl)-sn-glycerol 1-phosphate <=> Diphosphate + CDP-2,3-bis-(O-geranylgeranyl)-sn-glycerol (R08966, EC 2.7.7.67). Catalysed by CDP-2,3-bis-(O-geranylgeranyl)-sn-glycerol synthase: BHR79_00340.
* CDP-2,3-bis-(O-geranylgeranyl)-sn-glycerol => 2,3-Bis-(O-geranylgeranyl)-sn-glycero-1-phospho-L-serine. CDP-2,3-bis-(O-geranylgeranyl)-sn-glycerol + L-Serine <=> CMP + 2,3-Bis-(O-geranylgeranyl)-sn-glycero-1-phospho-L-serine (R10255, EC 2.7.8.38). Catalysed by archaetidylserine synthase: BHR79_01540.
* 2,3-Bis-(O-geranylgeranyl)-sn-glycerol 1-phosphate => 2,3-Bis-(O-phytanyl)-sn-glycerol 1-phosphate. 2,3-Bis-(O-phytanyl)-sn-glycerol 1-phosphate + 8 NAD+ <=> 2,3-Bis-(O-geranylgeranyl)-sn-glycerol 1-phosphate + 8 NADH + 8 H+ (R10325, EC 1.3.1.101). Catalysed by digeranylgeranylglycerophospholipid reductase: BHR79_05660, BHR79_10225, BHR79_00515, BHR79_07245.
* 2,3-Bis-(O-geranylgeranyl)-sn-glycerol 1-phosphate => 2,3-Bis-(O-phytanyl)-sn-glycerol 1-phosphate. 2,3-Bis-(O-phytanyl)-sn-glycerol 1-phosphate + 8 NADP+ <=> 2,3-Bis-(O-geranylgeranyl)-sn-glycerol 1-phosphate + 8 NADPH + 8 H+ (R10326, EC 1.3.1.101). Catalysed by digeranylgeranylglycerophospholipid reductase: BHR79_05660, BHR79_10225, BHR79_00515, BHR79_07245.
* 2,3-Bis-(O-geranylgeranyl)-sn-glycerol 1-phosphate => 2,3-Bis-(O-phytanyl)-sn-glycerol 1-phosphate. 2,3-Bis-(O-phytanyl)-sn-glycerol 1-phosphate + Acceptor <=> 2,3-Bis-(O-geranylgeranyl)-sn-glycerol 1-phosphate + Reduced acceptor (R10331, EC 1.3.7.11). Catalysed by digeranylgeranylglycerophospholipid reductase: BHR79_05660, BHR79_10225, BHR79_00515, BHR79_07245.
* Glycerone phosphate => sn-Glycerol 1-phosphate. sn-Glycerol 1-phosphate + NADP+ <=> Glycerone phosphate + NADPH + H+ (R05680, EC 1.1.1.261). Catalysed by glycerol-1-phosphate dehydrogenase [NAD(P)+]: BHR79_06640.
